Monoterpene biosynthesis

Organism: Quercus suber
Source: Plant Reactome R-QSU-1119274; GO: monoterpene biosynthetic process (GO:0043693)

Inferred computationally, by protein orthology, from the curated rice pathway; names of forms and residue numbers follow that pathway's proteins.

Parent pathway: Secondary metabolism

Steps:

Step 1. (-)-(4S)-limonene synthase (plastid)
Inputs: GPP
Outputs: (-)-limonene + PPi
Location: plastid stroma
Catalysed by: LOC111999822, (4S)-limonene synthase activity (EC 4.2.3.16)
Where:
  GPP = geranyl diphosphate
  (-)-limonene = (4S)-limonene

Members (1): LOC111999822